L-cysteine biosynthesis in Hufsiella ginkgonis

Class: Amino-acid biosynthesis. Proteins placed by automatic annotation (unreviewed entries).

Sub-pathway: L-cysteine from L-serine
Step 2 of 2: cysteine synthase (EC 2.5.1.47). Genes: cysM (GS398_05710, A0A7K1XUU8)
  O-acetyl-L-serine + hydrogen sulfide = L-cysteine + acetate [RHEA:14829]
